Exopolysaccharide biosynthesis - Thalassospira lucentensis
KEGG pathway tlu00543
Organism: Thalassospira lucentensis (Prokaryotes > Bacteria > Alphaproteobacteria > Thalassospira)
Derived from the reference map by orthology, which does not show that the pathway is active here.
Class: Metabolism > Glycan biosynthesis and metabolism

[Genes]
cysE (R1T41_20775): serine O-acetyltransferase [K00640; EC 2.3.1.30]
